Valine, leucine and isoleucine degradation - Chromohalobacter israelensis
KEGG pathway csa00280
Organism: Chromohalobacter israelensis (Prokaryotes > Bacteria > other Gammaproteobacteria > Chromohalobacter)
Genes are placed on KEGG's reference pathway by orthology. The organism may not use every step.
Class: Metabolism > Amino acid metabolism

Reactions
* L-Leucine <=> 4-Methyl-2-oxopentanoate. L-Leucine + 2-Oxoglutarate <=> 4-Methyl-2-oxopentanoate + L-Glutamate (R01090, EC 2.6.1.42). Catalysed by branched-chain amino acid aminotransferase: Csal_2919.
* Enzyme N6-(dihydrolipoyl)lysine => Enzyme N6-(lipoyl)lysine. Enzyme N6-(dihydrolipoyl)lysine + NAD+ <=> Enzyme N6-(lipoyl)lysine + NADH + H+ (R07618, EC 1.8.1.4). Catalysed by dihydrolipoyl dehydrogenase: Csal_1219, Csal_1254.
* 2-Methylbut-2-enoyl-CoA => (2S,3S)-3-Hydroxy-2-methylbutanoyl-CoA. (2S,3S)-3-Hydroxy-2-methylbutanoyl-CoA <=> 2-Methylbut-2-enoyl-CoA + H2O (R04204, EC 4.2.1.17). Catalysed by 3-hydroxyacyl-CoA dehydrogenase / enoyl-CoA hydratase / 3-hydroxybutyryl-CoA epimerase / enoyl-CoA isomerase: Csal_2393.
* (2S,3S)-3-Hydroxy-2-methylbutanoyl-CoA <=> 2-Methylacetoacetyl-CoA. (2S,3S)-3-Hydroxy-2-methylbutanoyl-CoA + NAD+ <=> 2-Methylacetoacetyl-CoA + NADH + H+ (R04203, EC 1.1.1.35). Catalysed by 3-hydroxyacyl-CoA dehydrogenase / enoyl-CoA hydratase / 3-hydroxybutyryl-CoA epimerase / enoyl-CoA isomerase: Csal_2393.
* 2-Methylacetoacetyl-CoA => Propanoyl-CoA + Acetyl-CoA. Propanoyl-CoA + Acetyl-CoA <=> CoA + 2-Methylacetoacetyl-CoA (R00927, EC 2.3.1.16). Catalysed by acetyl-CoA acyltransferase: Csal_2392.
* Acetyl-CoA <=> Acetoacetyl-CoA. 2 Acetyl-CoA <=> CoA + Acetoacetyl-CoA (R00238, EC 2.3.1.16, 2.3.1.9). Catalysed by acetyl-CoA C-acetyltransferase: Csal_3068; acetyl-CoA acyltransferase: Csal_2392.
* 2-Methylprop-2-enoyl-CoA => (S)-3-Hydroxyisobutyryl-CoA. 2-Methylprop-2-enoyl-CoA + H2O <=> (S)-3-Hydroxyisobutyryl-CoA (R04224, EC 4.2.1.17). Catalysed by 3-hydroxyacyl-CoA dehydrogenase / enoyl-CoA hydratase / 3-hydroxybutyryl-CoA epimerase / enoyl-CoA isomerase: Csal_2393.
* (S)-3-Hydroxyisobutyrate <=> (S)-Methylmalonate semialdehyde. (S)-3-Hydroxyisobutyrate + NAD+ <=> (S)-Methylmalonate semialdehyde + NADH + H+ (R05066, EC 1.1.1.31). Catalysed by 3-hydroxyisobutyrate dehydrogenase: Csal_1707.
* (S)-Methylmalonate semialdehyde => Methylmalonate. (S)-Methylmalonate semialdehyde + NAD+ + H2O <=> Methylmalonate + NADH + H+ (R03869, EC 1.2.1.3). Catalysed by aldehyde dehydrogenase (NAD+): Csal_1706.
* 3-Methylcrotonyl-CoA <=> 3-Hydroxyisovaleryl-CoA. 3-Hydroxyisovaleryl-CoA <=> 3-Methylcrotonyl-CoA + H2O (R04137, EC 4.2.1.17). Catalysed by 3-hydroxyacyl-CoA dehydrogenase / enoyl-CoA hydratase / 3-hydroxybutyryl-CoA epimerase / enoyl-CoA isomerase: Csal_2393.
* Acetoacetate => Acetoacetyl-CoA. ATP + Acetoacetate + CoA <=> AMP + Diphosphate + Acetoacetyl-CoA (R01357, EC 6.2.1.16). Catalysed by acetoacetyl-CoA synthetase: Csal_1820.
* L-Valine <=> 3-Methyl-2-oxobutanoic acid. L-Valine + 2-Oxoglutarate <=> 3-Methyl-2-oxobutanoic acid + L-Glutamate (R01214, EC 2.6.1.42). Catalysed by branched-chain amino acid aminotransferase: Csal_2919.
* 2-Methyl-3-oxopropanoate => Propanoyl-CoA. 2-Methyl-3-oxopropanoate + CoA + NAD+ <=> Propanoyl-CoA + CO2 + NADH + H+ (R00922, EC 1.2.1.27). Catalysed by malonate-semialdehyde dehydrogenase (acetylating) / methylmalonate-semialdehyde dehydrogenase: Csal_1126, Csal_2380.
* L-Isoleucine <=> (S)-3-Methyl-2-oxopentanoic acid. L-Isoleucine + 2-Oxoglutarate <=> (S)-3-Methyl-2-oxopentanoic acid + L-Glutamate (R02199, EC 2.6.1.42). Catalysed by branched-chain amino acid aminotransferase: Csal_2919.
* L-3-Aminoisobutanoate <=> (S)-Methylmalonate semialdehyde. L-Alanine + (S)-Methylmalonate semialdehyde <=> Pyruvate + L-3-Aminoisobutanoate (R04187, EC 2.6.1.18). Catalysed by beta-alanine--pyruvate transaminase: Csal_1125.
* L-3-Aminoisobutanoate <=> (S)-Methylmalonate semialdehyde. L-3-Aminoisobutanoate + 2-Oxoglutarate <=> (S)-Methylmalonate semialdehyde + L-Glutamate (R04188, EC 2.6.1.22). Catalysed by 4-aminobutyrate aminotransferase / (S)-3-amino-2-methylpropionate transaminase / 5-aminovalerate transaminase: Csal_1289.
